A KEGG organism pathway
Organism: Anopheles nili (Eukaryotes > Animals > Insects > Diptera)
Projected from a reference pathway through KEGG orthologs, so not all of it need apply to this organism.
Only part of this genome's gene assignments is listed here.

Reaction sequence 1:
(1) L-Glutamate => 4-Aminobutanoate. L-Glutamate <=> 4-Aminobutanoate + CO2 (R00261, EC 4.1.1.15). Catalysed by glutamate decarboxylase: Gad1 (128723386).
(2) 4-Aminobutanoate <=> Succinate semialdehyde. 4-Aminobutanoate + 2-Oxoglutarate <=> Succinate semialdehyde + L-Glutamate (R01648, EC 2.6.1.19). Catalysed by 4-aminobutyrate aminotransferase / (S)-3-amino-2-methylpropionate transaminase: Gabat (128722863).
(3) Succinate semialdehyde => Succinate. Succinate semialdehyde + NAD+ + H2O <=> Succinate + NADH + H+ (R00713, EC 1.2.1.24). Catalysed by succinate-semialdehyde dehydrogenase: Ssadh (128721081).

Further reactions:
* Acetoacetyl-CoA + Acetyl-CoA => (S)-3-Hydroxy-3-methylglutaryl-CoA. (S)-3-Hydroxy-3-methylglutaryl-CoA + CoA <=> Acetyl-CoA + H2O + Acetoacetyl-CoA (R01978, EC 2.3.3.10). Catalysed by hydroxymethylglutaryl-CoA synthase: 128724712.
* (S)-3-Hydroxy-3-methylglutaryl-CoA => Acetoacetate + Acetyl-CoA. (S)-3-Hydroxy-3-methylglutaryl-CoA <=> Acetyl-CoA + Acetoacetate (R01360, EC 4.1.3.4). Catalysed by hydroxymethylglutaryl-CoA lyase: 128722910.
* Acetoacetate <=> Acetoacetyl-CoA. Succinyl-CoA + Acetoacetate <=> Succinate + Acetoacetyl-CoA (R00410, EC 2.8.3.5). Catalysed by 3-oxoacid CoA-transferase: SCOT (128727602).
* Crotonoyl-CoA <=> (S)-3-Hydroxybutanoyl-CoA. (S)-3-Hydroxybutanoyl-CoA <=> Crotonoyl-CoA + H2O (R03026, EC 4.2.1.17). Catalysed by enoyl-CoA hydratase: Echs1 (128730538); enoyl-CoA hydratase / long-chain 3-hydroxyacyl-CoA dehydrogenase: Mtpalpha (128722657).
* (S)-3-Hydroxybutanoyl-CoA <=> Acetoacetyl-CoA. (S)-3-Hydroxybutanoyl-CoA + NAD+ <=> Acetoacetyl-CoA + NADH + H+ (R01975, EC 1.1.1.35). Catalysed by 3-hydroxyacyl-CoA dehydrogenase: 128730436.
* 2-Oxoglutarate => 2-Hydroxyglutarate. 2-Hydroxyglutarate + FAD <=> 2-Oxoglutarate + FADH2 (R03534, EC 1.1.99.2). Catalysed by 2-hydroxyglutarate dehydrogenase: L2HGDH (128721651).

This pathway is Butanoate metabolism - Anopheles nili.
KEGG pathway anil00650
Class: Metabolism > Carbohydrate metabolism

Modules complete in this genome:
* GABA (gamma-Aminobutyrate) shunt (M00027)
